# Tight junction - Falco peregrinus (peregrine falcon)
KEGG pathway fpg04530
Organism: Falco peregrinus (peregrine falcon) (Eukaryotes > Animals > Birds > Falconiformes)
Projected from a reference pathway through KEGG orthologs, so not all of it need apply to this organism.
Class: Cellular Processes > Cellular community - eukaryotes

Tight junctions (TJs) are essential for establishing a selectively permeable barrier to diffusion through the paracellular space between neighboring cells. TJs are composed of at least three types of transmembrane protein -occludin, claudin and junctional adhesion molecules (JAMs)- and a cytoplasmic 'plaque' consisting of many different proteins that form large complexes. These are proposed to be involved in junction assembly, barrier regulation, cell polarity, gene transcription, and other pathways.

Interactions and regulation (reference wiring, genes placed by orthology):
- CDC42 activates PARD6G/PARD6A/PARD6B.
- PARD6G/PARD6A/PARD6B binds PALS1 and PRKCZ.
- PALS1 binds MPP4, PATJ and MPDZ.
- CLDN11 group (CLDN11, CLDN4, CLDN3, CLDN2, CLDN10, CLDN14, CLDN5, CLDN20, CLDN16, CLDN1, CLDN23, CLDN18, CLDN12, CLDN25, CLDN19, CLDN34, 101910508 [CLDN], 101910698 [CLDN], 101912484 [CLDN], 101914467 [CLDN], 101916654 [CLDN], 101920538 [CLDN]) binds CLDN11 group.
- CLDN11 group binds TJP3.
- TJP3 binds PATJ.
- OCLN binds OCLN.
- F11R/JAM2/JAM3 binds F11R/JAM2/JAM3.
- POPDC1 binds POPDC1.
- PRKCZ binds PARD6G/PARD6A/PARD6B.
- F11R binds F11R.

Genes:
- CLDN11 (101910490): claudin 11 [K06087]
- 101910508: claudin-19-like [K06087]
- 101910698: claudin-4-like [K06087]
- CLDN4 (101910866): claudin-4 [K06087]
- CLDN3 (101911044): claudin-3 [K06087]
- 101912484: claudin-22-like [K06087]
- CLDN2 (101912808): claudin 2 [K06087]
- 101914467: claudin-8-like [K06087]
- CLDN10 (101914980): claudin 10 [K06087]
- CLDN14 (101915476): claudin 14 [K06087]
- CLDN5 (101915617): claudin 5 [K06087]
- 101916654: claudin-8-like [K06087]
- CLDN20 (101916795): claudin 20 [K06087]
- CLDN16 (101917234): claudin 16 [K06087]
- CLDN1 (101917411): claudin 1 [K06087]
- CLDN23 (101917447): claudin 23 [K06087]
- CLDN18 (101917483): claudin 18 [K06087]
- 101920538: claudin-16-like [K06087]
- CLDN12 (101920625): claudin 12 [K06087]
- CLDN25 (101922901): claudin 25 [K06087]
- CLDN19 (101923298): claudin 19 [K06087]
- CLDN34 (101924486): claudin 34 [K06087]
- OCLN (101916959): occludin [K06088]
- F11R (101923844): F11 receptor [K06089]
- JAM2 (101910777): junctional adhesion molecule 2 [K06735]
- JAM3 (101915912): junctional adhesion molecule 3 [K06785]
- POPDC1 (101913634): blood vessel epicardial substance [K21108]
- CDC42 (101914879): cell division cycle 42 [K04393]
- PARD6G (101911648): partitioning defective 6 homolog gamma-like [K06093]
- PARD6A (101914726): partitioning defective 6 homolog beta-like [K06093]
- PARD6B (101918159): par-6 family cell polarity regulator beta [K06093]
- PALS1 (101924871): membrane palmitoylated protein 5 [K06091]
- MPP4 (101919887): membrane palmitoylated protein 4 [K21109]
- TJP3 (101914235): tight junction protein 3 [K06097]
- PATJ (101920379): PATJ, crumbs cell polarity complex component [K06092]
- MPDZ (101918707): multiple PDZ domain crumbs cell polarity complex component [K06095]
- PRKCZ (101923933): protein kinase [K18952; EC 2.7.11.13]

Compounds on the reference map, across all species:
Calcium cation

Related pathways:
- Adherens junction; Regulation of actin cytoskeleton
